Cytokinins-O-glucoside biosynthesis

Organism: Eucalyptus grandis
Source: Plant Reactome R-EGR-1119473; GO: cytokinin biosynthetic process (GO:0009691)

Inferred computationally, by protein orthology, from the curated rice pathway; names of forms and residue numbers follow that pathway's proteins.

Part of: Hormone signaling, transport, and metabolism

Steps (the source gives no order):

Step 1: trans-zeatin+UDP-D-glucose->trans-zeatin-O-glucoside+UDP
Reaction: trans-zeatin + UDP-Glc → trans-zeatin-O-glucoside + UDP
Compartment: cytosol
Catalysed by: Trans-zeatin O-beta-D-glucosyltransferase, trans-zeatin O-beta-D-glucosyltransferase activity (EC 2.4.1.203)
Where:
  UDP-Glc = UDP-alpha-D-glucose(2-)
  Trans-zeatin O-beta-D-glucosyltransferase = any of LOC104444243, Homologues of UDP-glucoronosyl and UDP-glucosyl transferase domain containing protein (LOC_OS07G13770.1), Homologues of cytokinin-N-glucosyltransferase (LOC_OS07G13800.1), Homologues of cytokinin-N-glucosyltransferase 1 (LOC_OS03G60960.1), Homologues of cytokinin-N-glucosyltransferase 1 (LOC_OS07G13634.1), LOC104418416, LOC104438931
  Homologues of UDP-glucoronosyl and UDP-glucosyl transferase domain containing protein (LOC_OS07G13770.1) = any of LOC104432677, LOC104454352, LOC104422432, LOC104454354, LOC104455516, LOC104422436, LOC104454356, LOC104423514, LOC104422439, LOC104421705, LOC104454353, EUGRSUZ_J01968, LOC104422441, LOC104454351, LOC104422435
  Homologues of cytokinin-N-glucosyltransferase (LOC_OS07G13800.1) = any of EUGRSUZ_L02290, LOC104421705, LOC104422435, LOC104432677, LOC104454354, LOC104423514, LOC104444048, LOC104454351, LOC104454352, LOC104432678, LOC104454356, LOC104422439, LOC104455894, EUGRSUZ_J01968, LOC104422441, LOC104422432, LOC104455516, LOC104422436, LOC104454353
  Homologues of cytokinin-N-glucosyltransferase 1 (LOC_OS03G60960.1) = any of LOC104454352, LOC104432677, LOC104422432, LOC104432678, LOC104421706, LOC104454354, LOC104422436, LOC104454356, LOC104455516, LOC104423514, LOC104422439, LOC104454353, LOC104421705, LOC104455894, EUGRSUZ_J01968, LOC104422441, LOC104454351, LOC104422435
  Homologues of cytokinin-N-glucosyltransferase 1 (LOC_OS07G13634.1) = any of LOC104421705, EUGRSUZ_G03012, LOC104422435, LOC104432677, LOC104454354, LOC104423514, LOC104454351, LOC104454352, LOC104432678, LOC104454356, LOC104422439, LOC104455894, EUGRSUZ_J01968, LOC104422441, LOC104422432, LOC104421706, LOC104455516, LOC104422436, LOC104454353

Step 2: dihydrozeatin+UDP-D-glucose->dihydrozeatin-O-glucoside+UDP
Reaction: dihydrozeatin + UDP-Glc → dihydrozeatin-O-glucoside + UDP
Compartment: cytosol
Catalysed by: Trans-zeatin O-beta-D-glucosyltransferase, glycosyltransferase activity (EC 2.4)

Step 3: cis-zeatin+UDP-D-glucose->cis-zeatin-O-glucoside+UDP
Reaction: cis-zeatin + UDP-Glc → cis-zeatin-O-glucoside + UDP
Compartment: cytosol
Catalysed by: Cis-zeatin O-beta-D-glucosyltransferase, cis-zeatin O-beta-D-glucosyltransferase activity (EC 2.4.1.215)
Where:
  Cis-zeatin O-beta-D-glucosyltransferase = any of LOC104444243, Homologues of cytokinin-N-glucosyltransferase 1 (LOC_OS03G60960.1), Homologues of cytokinin-N-glucosyltransferase 1 (LOC_OS07G13634.1), LOC104418416, LOC104438931

Step 4: dihydrozeatin-9-N-glucoside+UDP-D-glucose->dihydrozeatin-9-N-glucoside-O-glucoside+UDP
Reaction: dihydrozeatin-9-N-glucoside + UDP-Glc → dihydrozeatin-9-N-glucoside-O-glucoside + UDP
Compartment: cytosol
Catalysed by: Trans-zeatin O-beta-D-glucosyltransferase, glycosyltransferase activity (EC 2.4)
Where:
  dihydrozeatin-9-N-glucoside = 9-(alpha-D-glucosyl)dihydrozeatin

Members (24): EUGRSUZ_G03012, EUGRSUZ_J01968, EUGRSUZ_L02290, LOC104418416, LOC104421705, LOC104421706, LOC104422432, LOC104422435, LOC104422436, LOC104422439, LOC104422441, LOC104423514, LOC104432677, LOC104432678, LOC104438931, LOC104444048, LOC104444243, LOC104454351, LOC104454352, LOC104454353, LOC104454354, LOC104454356, LOC104455516, LOC104455894